A KEGG organism pathway
Organism: Acidovorax temperans (Prokaryotes > Bacteria > Betaproteobacteria > Acidovorax)
Genes are placed on KEGG's reference pathway by orthology. The organism may not use every step.

## Reaction sequence 1
(1) Pyruvate + Thiamin diphosphate => 2-(alpha-Hydroxyethyl)thiamine diphosphate. Pyruvate + Thiamin diphosphate <=> 2-(alpha-Hydroxyethyl)thiamine diphosphate + CO2 (R00014, EC 1.2.4.1). Catalysed by pyruvate dehydrogenase E1 component: aceE (PQV96_08885), mdeB (PQV96_12085).
(2) 2-(alpha-Hydroxyethyl)thiamine diphosphate + Enzyme N6-(lipoyl)lysine <=> [Dihydrolipoyllysine-residue acetyltransferase] S-acetyldihydrolipoyllysine + Thiamin diphosphate (R03270, EC 1.2.4.1). Catalysed by pyruvate dehydrogenase E1 component: aceE, mdeB.
(3) [Dihydrolipoyllysine-residue acetyltransferase] S-acetyldihydrolipoyllysine <=> Acetyl-CoA + Enzyme N6-(dihydrolipoyl)lysine. Acetyl-CoA + Enzyme N6-(dihydrolipoyl)lysine <=> CoA + [Dihydrolipoyllysine-residue acetyltransferase] S-acetyldihydrolipoyllysine (R02569, EC 2.3.1.12). Catalysed by pyruvate dehydrogenase E2 component (dihydrolipoyllysine-residue acetyltransferase): aceF (PQV96_08890).
Alternative to steps 1-3: Pyruvate => Acetyl-CoA. Pyruvate + CoA + NAD+ <=> Acetyl-CoA + CO2 + NADH + H+ (R00209, EC 1.2.1.104). Catalysed by pyruvate dehydrogenase E1 component: aceE, mdeB; dihydrolipoyl dehydrogenase: lpdA (PQV96_08895), PQV96_10755, lpdA (PQV96_11065); pyruvate dehydrogenase E2 component (dihydrolipoyllysine-residue acetyltransferase): aceF.
(4) Enzyme N6-(dihydrolipoyl)lysine <=> Enzyme N6-(lipoyl)lysine. Enzyme N6-(dihydrolipoyl)lysine + NAD+ <=> Enzyme N6-(lipoyl)lysine + NADH + H+ (R07618, EC 1.8.1.4). Catalysed by dihydrolipoyl dehydrogenase: lpdA, PQV96_10755.

## Reaction sequence 2
(1) Phosphoenolpyruvate + CO2 => Oxaloacetate. Orthophosphate + Oxaloacetate <=> H2O + Phosphoenolpyruvate + CO2 (R00345, EC 4.1.1.31). Catalysed by phosphoenolpyruvate carboxylase: ppc (PQV96_13165).
(2) Oxaloacetate <=> (S)-Malate. (S)-Malate + NAD+ <=> Oxaloacetate + NADH + H+ (R00342, EC 1.1.1.37). Catalysed by malate dehydrogenase: PQV96_12445.

## Further reactions
(S)-Malate <=> Pyruvate + CO2. (S)-Malate + NADP+ <=> Pyruvate + CO2 + NADPH + H+ (R00216, EC 1.1.1.40). Catalysed by malate dehydrogenase (oxaloacetate-decarboxylating)(NADP+): PQV96_00065, PQV96_13890.
Pyruvate <=> Phosphoenolpyruvate. ATP + Pyruvate + H2O <=> AMP + Phosphoenolpyruvate + Orthophosphate (R00199, EC 2.7.9.2). Catalysed by pyruvate, water dikinase: ppsA (PQV96_05040).
Phosphoenolpyruvate => Pyruvate. ATP + Pyruvate <=> ADP + Phosphoenolpyruvate (R00200, EC 2.7.1.40). Catalysed by pyruvate kinase: pyk (PQV96_01180).
Acetate <=> Acetyl adenylate. ATP + Acetate <=> Diphosphate + Acetyl adenylate (R00316, EC 6.2.1.1). Catalysed by acetyl-CoA synthetase: acs (PQV96_08090).
Acetyl adenylate <=> Acetyl-CoA. Acetyl adenylate + CoA <=> AMP + Acetyl-CoA (R00236, EC 6.2.1.1). Catalysed by acetyl-CoA synthetase: acs.
Acetyl-CoA => Acetoacetyl-CoA. 2 Acetyl-CoA <=> CoA + Acetoacetyl-CoA (R00238, EC 2.3.1.16, 2.3.1.9). Catalysed by acetyl-CoA C-acetyltransferase: PQV96_03265, PQV96_09665, PQV96_11345, PQV96_20920, PQV96_11875, PQV96_17000.
Acetyl-CoA => (S)-Malate. (S)-Malate + CoA <=> Acetyl-CoA + H2O + Glyoxylate (R00472, EC 2.3.3.9). Catalysed by malate synthase: PQV96_01490.
Acetate <=> Acetyl-CoA. Succinyl-CoA + Acetate <=> Acetyl-CoA + Succinate (R10343, EC 2.8.3.18). Catalysed by succinyl-CoA:acetate CoA-transferase: PQV96_20560.
Acetyl-CoA => Malonyl-CoA. ATP + Acetyl-CoA + HCO3- <=> ADP + Orthophosphate + Malonyl-CoA (R00742, EC 6.4.1.2). Catalysed by acetyl-CoA carboxylase, biotin carboxylase subunit: accC (PQV96_04325); acetyl-CoA carboxylase carboxyl transferase subunit alpha: PQV96_12040; acetyl-CoA carboxylase carboxyl transferase subunit beta: accD (PQV96_15790); acetyl-CoA carboxylase biotin carboxyl carrier protein: accB (PQV96_04320); acetyl-CoA/propionyl-CoA/long-chain acyl-CoA carboxylase, biotin carboxylase, biotin carboxyl carrier protein: PQV96_13970.
Acetyl-CoA => alpha-Isopropylmalate. alpha-Isopropylmalate + CoA <=> Acetyl-CoA + 3-Methyl-2-oxobutanoic acid + H2O (R01213, EC 2.3.3.13). Catalysed by 2-isopropylmalate synthase: PQV96_10235, leuA (PQV96_20965).
Pyruvate <=> (R)-Lactate. (R)-Lactate + Quinone <=> Pyruvate + Hydroquinone (R11591, EC 1.1.5.12). Catalysed by D-lactate dehydrogenase (quinone): dld (PQV96_17500), dld (PQV96_20335).
(R)-Lactate => Pyruvate. (R)-Lactate + 2 Ferricytochrome c <=> Pyruvate + 2 Ferrocytochrome c + 2 H+ (R00197, EC 1.1.2.4). Catalysed by D-lactate dehydrogenase (cytochrome): PQV96_20630.
(R)-Lactate <=> Pyruvate. (R)-Lactate + NAD+ <=> Pyruvate + NADH + H+ (R00704, EC 1.1.1.28). Catalysed by D-lactate dehydrogenase (quinone): dld; D-lactate dehydrogenase: PQV96_02135.
Phosphoenolpyruvate => Pyruvate. Nucleoside triphosphate + Pyruvate <=> NDP + Phosphoenolpyruvate (R02320, EC 2.7.1.40). Catalysed by pyruvate kinase: pyk.
Oxaloacetate <=> Phosphoenolpyruvate. GTP + Oxaloacetate <=> GDP + Phosphoenolpyruvate + CO2 (R00431, EC 4.1.1.32). Catalysed by phosphoenolpyruvate carboxykinase (GTP): PQV96_20420.
Oxaloacetate <=> Phosphoenolpyruvate. ITP + Oxaloacetate <=> IDP + Phosphoenolpyruvate + CO2 (R00726, EC 4.1.1.32). Catalysed by phosphoenolpyruvate carboxykinase (GTP): PQV96_20420.
(S)-Malate <=> Fumarate. (S)-Malate <=> Fumarate + H2O (R01082, EC 4.2.1.2). Catalysed by fumarate hydratase, class I: PQV96_08075; fumarate hydratase, class II: fumC (PQV96_08080).
(S)-Lactate => Pyruvate. (S)-Lactate + 2 Ferricytochrome c <=> Pyruvate + 2 Ferrocytochrome c + 2 H+ (R00196, EC 1.1.2.3). Catalysed by L-lactate dehydrogenase (cytochrome): PQV96_16085, lldD (PQV96_17495).
Acetaldehyde <=> Acetyl-CoA. Acetaldehyde + CoA + NAD+ <=> Acetyl-CoA + NADH + H+ (R00228, EC 1.2.1.10). Catalysed by acetaldehyde dehydrogenase: PQV96_18675.
Acetaldehyde <=> Acetate. Acetaldehyde + NAD+ + H2O <=> Acetate + NADH + H+ (R00710, EC 1.2.1.3). Catalysed by aldehyde dehydrogenase (NAD+): PQV96_10345.
Acetaldehyde <=> Acetate. Acetaldehyde + NADP+ + H2O <=> Acetate + NADPH + H+ (R00711, EC 1.2.1.-). Catalysed by aldehyde dehydrogenase: PQV96_00550.
Ethanol <=> Acetaldehyde. Ethanol + NAD+ <=> Acetaldehyde + NADH + H+ (R00754, EC 1.1.1.1). Catalysed by S-(hydroxymethyl)glutathione dehydrogenase / alcohol dehydrogenase: PQV96_12495; alcohol dehydrogenase, propanol-preferring: PQV96_11860; alcohol dehydrogenase: yiaY (PQV96_00545).
(R)-S-Lactoylglutathione => (R)-Lactate. (R)-S-Lactoylglutathione + H2O <=> Glutathione + (R)-Lactate (R01736, EC 3.1.2.6). Catalysed by hydroxyacylglutathione hydrolase: gloB (PQV96_05805), PQV96_19575.
(R)-Lactaldehyde <=> Methylglyoxal. (R)-Lactaldehyde + NAD+ <=> Methylglyoxal + NADH + H+ (R02527, EC 1.1.1.79). Catalysed by glyoxylate/hydroxypyruvate reductase: PQV96_03360.
(R)-S-Lactoylglutathione <=> Methylglyoxal. (R)-S-Lactoylglutathione <=> Glutathione + Methylglyoxal (R02530, EC 4.4.1.5). Catalysed by lactoylglutathione lyase: gloA (PQV96_08970), PQV96_09055.

## Other genes on the map
PQV96_10530: D-glycerate dehydrogenase [K00090; EC 1.1.1.79, 1.1.1.81, 1.1.1.215]

Name of this pathway: Pyruvate metabolism - Acidovorax temperans
KEGG pathway atem00620
Class: Metabolism > Carbohydrate metabolism

## Modules complete in this genome
CAM (Crassulacean acid metabolism), dark (M00168)
Pyruvate oxidation, pyruvate => acetyl-CoA (M00307)
